A KEGG organism pathway
Organism: Methanospirillum purgamenti (Prokaryotes > Archaea > Methanobacteriota > Methanospirillum)
Derived from the reference map by orthology, which does not show that the pathway is active here.

Reaction sequence 1:
Step 1: Siroheme => 12,18-Didecarboxysiroheme. Siroheme <=> 12,18-Didecarboxysiroheme + 2 CO2 (R12000, EC 4.1.1.111). Catalysed by siroheme decarboxylase: KHC33_07220, KHC33_07225.
Step 2: 12,18-Didecarboxysiroheme <=> Fe-coproporphyrin III (R12001). Catalysed by Fe-coproporphyrin III synthase: KHC33_07230.
Step 3: Fe-coproporphyrin III => Heme. Fe-coproporphyrin III + 2 S-Adenosyl-L-methionine <=> Heme + 2 CO2 + 2 5'-Deoxyadenosine + 2 L-Methionine (R12002, EC 1.3.98.6). Catalysed by AdoMet-dependent heme synthase: KHC33_07215.

Reaction sequence 2 (genes listed for only part of it):
Step 1: Uroporphyrinogen III => Precorrin 2. 2 S-Adenosyl-L-methionine + Uroporphyrinogen III <=> 2 S-Adenosyl-L-homocysteine + Precorrin 2 (R03194, EC 2.1.1.107). Catalysed by uroporphyrin-III C-methyltransferase: cobA (KHC33_03890).
Step 2: Precorrin 2 => Sirohydrochlorin. Precorrin 2 + NAD+ <=> Sirohydrochlorin + NADH + H+ (R03947, EC 1.3.1.76). Catalysed by precorrin-2 dehydrogenase: KHC33_03865.
Step 3: Sirohydrochlorin => Cobalt-sirohydrochlorin. Sirohydrochlorin + Cobalt ion <=> Cobalt-sirohydrochlorin + 2 H+ (R05807, EC 4.99.1.3). Catalysed by sirohydrochlorin cobalto/nickelchelatase: cfbA (KHC33_10030).
Step 4: Cobalt-sirohydrochlorin => Cobalt-factor III. Cobalt-sirohydrochlorin + S-Adenosyl-L-methionine <=> Cobalt-factor III + S-Adenosyl-L-homocysteine (R05808, EC 2.1.1.151). Catalysed by precorrin-2/cobalt-factor-2 C20-methyltransferase: KHC33_00655.
Step 5: Cobalt-factor III => Cobalt-precorrin 4. S-Adenosyl-L-methionine + Cobalt-factor III + Reduced acceptor <=> S-Adenosyl-L-homocysteine + Cobalt-precorrin 4 + Acceptor (R11580, EC 2.1.1.272). Catalysed by precorrin-3B C17-methyltransferase / cobalt-factor III methyltransferase: cobJ (KHC33_00640).
Step 6: Cobalt-precorrin 4 => Cobalt-precorrin 5A. Cobalt-precorrin 4 + S-Adenosyl-L-methionine <=> Cobalt-precorrin 5A + S-Adenosyl-L-homocysteine (R05810, EC 2.1.1.271). Catalysed by precorrin-4/cobalt-precorrin-4 C11-methyltransferase: cobM (KHC33_00650).
Step 7: Cobalt-precorrin 5A => Cobalt-precorrin 5B. Cobalt-precorrin 5A + H2O <=> Cobalt-precorrin 5B + Acetaldehyde (R07772, EC 3.7.1.12). Catalysed by cobalt-precorrin 5A hydrolase: cbiG (KHC33_00645).
Step 8: Cobalt-precorrin 5B => Cobalt-precorrin 6. Cobalt-precorrin 5B + S-Adenosyl-L-methionine <=> Cobalt-precorrin 6 + S-Adenosyl-L-homocysteine (R07773, EC 2.1.1.195). Catalysed by cobalt-precorrin-5B (C1)-methyltransferase: KHC33_00630.
Step 9: Cobalt-precorrin 6 => Cobalt-dihydro-precorrin 6. Reaction R05812. No gene is listed for this step.
Step 10: Cobalt-dihydro-precorrin 6 => Cobalt-precorrin 7. Cobalt-dihydro-precorrin 6 + S-Adenosyl-L-methionine <=> Cobalt-precorrin 7 + S-Adenosyl-L-homocysteine + CO2 (R07774, EC 2.1.1.196). Catalysed by cobalt-precorrin-6B (C15)-methyltransferase: KHC33_00660.
Step 11: Cobalt-precorrin 7 => Cobalt-precorrin 8. Cobalt-precorrin 7 + S-Adenosyl-L-methionine <=> Cobalt-precorrin 8 + S-Adenosyl-L-homocysteine (R07775, EC 2.1.1.289). Catalysed by cobalt-precorrin-7 (C5)-methyltransferase: KHC33_00625.
Step 12: Cobalt-precorrin 8 <=> Cobyrinate (R05814, EC 5.4.99.60). Catalysed by precorrin-8X/cobalt-precorrin-8 methylmutase: KHC33_00635.
Step 13: Cobyrinate => Cob(II)yrinate a,c diamide. Cobyrinate + 2 L-Glutamine + 2 ATP + 2 H2O <=> Cob(II)yrinate a,c diamide + 2 L-Glutamate + 2 ADP + 2 Orthophosphate (R05815, EC 6.3.5.11). Catalysed by cobyrinic acid a,c-diamide synthase: KHC33_08275.

Reaction sequence 3 (genes listed for only part of it):
Step 1: L-Glutamyl-tRNA(Glu) => (S)-4-Amino-5-oxopentanoate. L-Glutamyl-tRNA(Glu) + NADPH + H+ <=> (S)-4-Amino-5-oxopentanoate + tRNA(Glu) + NADP+ (R04109, EC 1.2.1.70). Catalysed by glutamyl-tRNA reductase: hemA (KHC33_03870).
Step 2: (S)-4-Amino-5-oxopentanoate => 5-Aminolevulinate. 5-Aminolevulinate <=> (S)-4-Amino-5-oxopentanoate (R02272, EC 5.4.3.8). Catalysed by glutamate-1-semialdehyde 2,1-aminomutase: hemL (KHC33_03880).
Step 3: 5-Aminolevulinate => Porphobilinogen. 2 5-Aminolevulinate <=> Porphobilinogen + 2 H2O (R00036, EC 4.2.1.24). Catalysed by porphobilinogen synthase: hemB (KHC33_03875).
Step 4: Porphobilinogen => Hydroxymethylbilane. 4 Porphobilinogen + H2O <=> Hydroxymethylbilane + 4 Ammonia (R00084, EC 2.5.1.61). Catalysed by hydroxymethylbilane synthase: hemC (KHC33_03885).
Step 5: Hydroxymethylbilane => Uroporphyrinogen III. Hydroxymethylbilane <=> Uroporphyrinogen III + H2O (R03165, EC 4.2.1.75). Catalysed by uroporphyrinogen-III synthase: KHC33_15755.
Step 6: Uroporphyrinogen III => Precorrin 2. Reaction R03194 (cobA), as in step 1 of reaction sequence 2.
Step 7: Precorrin 2 => Sirohydrochlorin. Reaction R03947 (KHC33_03865), as in step 2 of reaction sequence 2.
Step 8: Sirohydrochlorin => Siroheme. Reaction R02864. No gene is listed for this step.

Reaction sequence 4 (genes listed for only part of it):
Step 1: Uroporphyrinogen III => Precorrin 2. Reaction R03194 (cobA), as in step 1 of reaction sequence 2.
Step 2: Precorrin 2 => Precorrin 3A. S-Adenosyl-L-methionine + Precorrin 2 <=> S-Adenosyl-L-homocysteine + Precorrin 3A + H+ (R03948, EC 2.1.1.130). Catalysed by precorrin-2/cobalt-factor-2 C20-methyltransferase: KHC33_00655.
Step 3: Precorrin 3A => Precorrin 3B. Reaction R05217. No gene is listed for this step.
Step 4: Precorrin 3B => Precorrin 4. S-Adenosyl-L-methionine + Precorrin 3B <=> S-Adenosyl-L-homocysteine + Precorrin 4 (R05180, EC 2.1.1.131). Catalysed by precorrin-3B C17-methyltransferase / cobalt-factor III methyltransferase: cobJ.
Step 5: Precorrin 4 => Precorrin 5. S-Adenosyl-L-methionine + Precorrin 4 <=> S-Adenosyl-L-homocysteine + Precorrin 5 (R05181, EC 2.1.1.133). Catalysed by precorrin-4/cobalt-precorrin-4 C11-methyltransferase: cobM.
Step 6: Precorrin 5 => Precorrin 6X. Reaction R05219. No gene is listed for this step.
Step 7: Precorrin 6X => Precorrin 6Y. Reaction R05150. No gene is listed for this step.
Step 8: Precorrin 6Y => Precorrin 8X. Reaction R05149. No gene is listed for this step.
Step 9: Precorrin 8X <=> Hydrogenobyrinate (R05177, EC 5.4.99.61). Catalysed by precorrin-8X/cobalt-precorrin-8 methylmutase: KHC33_00635.
Step 10: Hydrogenobyrinate => Hydrogenobyrinate a,c diamide. Hydrogenobyrinate + 2 L-Glutamine + 2 ATP + 2 H2O <=> Hydrogenobyrinate a,c diamide + 2 Orthophosphate + 2 L-Glutamate + 2 ADP (R05224, EC 6.3.5.9). Catalysed by cobyrinic acid a,c-diamide synthase: KHC33_08275.
Step 11: Hydrogenobyrinate a,c diamide => Cob(II)yrinate a,c diamide. Reaction R05227. No gene is listed for this step.

Reaction sequence 5:
Step 1: Sirohydrochlorin => Nickel-sirohydrochlorin. Sirohydrochlorin + Nickel(2+) <=> Nickel-sirohydrochlorin + 2 H+ (R11626, EC 4.99.1.11). Catalysed by sirohydrochlorin cobalto/nickelchelatase: cfbA.
Step 2: Nickel-sirohydrochlorin => Nickel-sirohydrochlorin a,c-diamide. Nickel-sirohydrochlorin + 2 ATP + 2 L-Glutamine + 2 H2O <=> Nickel-sirohydrochlorin a,c-diamide + 2 ADP + 2 L-Glutamate + 2 Orthophosphate (R11627, EC 6.3.5.12). Catalysed by Ni-sirohydrochlorin a,c-diamide synthase: cfbB (KHC33_10015).
Step 3: Nickel-sirohydrochlorin a,c-diamide => 15,17(3)-Seco-F430-17(3)-acid. ATP + Nickel-sirohydrochlorin a,c-diamide + 3 Reduced acceptor + H2O <=> ADP + Orthophosphate + 15,17(3)-Seco-F430-17(3)-acid + 3 Acceptor (R11628, EC 6.3.3.7). Catalysed by Ni-sirohydrochlorin a,c-diamide reductive cyclase subunit CfbD: cfbD (KHC33_10020).
Step 4: 15,17(3)-Seco-F430-17(3)-acid => Coenzyme F430. 15,17(3)-Seco-F430-17(3)-acid + ATP <=> Coenzyme F430 + ADP + Orthophosphate (R11629, EC 6.4.1.9). Catalysed by coenzyme F430 synthetase: cfbE (KHC33_10025).

Further reactions:
L-Glutamate => L-Glutamyl-tRNA(Glu). tRNA(Glu) + L-Glutamate + ATP <=> L-Glutamyl-tRNA(Glu) + Diphosphate + AMP (R05578, EC 6.1.1.17). Catalysed by glutamyl-tRNA synthetase: KHC33_02525.
Adenosyl cobyrinate a,c diamide => Adenosyl cobyrinate hexaamide. Adenosyl cobyrinate a,c diamide + 4 L-Glutamine + 4 ATP + 4 H2O <=> Adenosyl cobyrinate hexaamide + 4 L-Glutamate + 4 Orthophosphate + 4 ADP (R05225, EC 6.3.5.10). Catalysed by adenosylcobyric acid synthase: KHC33_02375.
Adenosyl cobyrinate hexaamide => Adenosyl cobinamide. ATP + Adenosyl cobyrinate hexaamide + (R)-1-Aminopropan-2-ol <=> ADP + Orthophosphate + Adenosyl cobinamide (R07302, EC 6.3.1.10). Catalysed by adenosylcobinamide-phosphate synthase: cobD (KHC33_16300).
Adenosyl cobyrinate hexaamide => Adenosyl cobinamide phosphate. Adenosyl cobyrinate hexaamide + D-1-Aminopropan-2-ol O-phosphate + ATP <=> Adenosyl cobinamide phosphate + ADP + Orthophosphate (R06529, EC 6.3.1.10). Catalysed by adenosylcobinamide-phosphate synthase: cobD.
Adenosyl cobinamide phosphate => Adenosine-GDP-cobinamide. Adenosyl cobinamide phosphate + GTP <=> Adenosine-GDP-cobinamide + Diphosphate (R05222, EC 2.7.7.62). Catalysed by adenosylcobinamide-phosphate guanylyltransferase: KHC33_09010.
Adenosine-GDP-cobinamide + alpha-Ribazole => Cobamide coenzyme. Cobamide coenzyme + GMP <=> Adenosine-GDP-cobinamide + alpha-Ribazole (R05223, EC 2.7.8.26). Catalysed by adenosylcobinamide-GDP ribazoletransferase: cobS (KHC33_06165).
Fe2+ => Fe3+. Oxygen + 4 Fe2+ + 4 H+ <=> 4 Fe3+ + 2 H2O (R00078, EC 1.16.3.1). Catalysed by bacterioferritin: KHC33_13555.
Adenosyl cobinamide => Adenosyl cobyrinate hexaamide. Adenosyl cobyrinate hexaamide + (R)-1-Aminopropan-2-ol <=> Adenosyl cobinamide + H2O (R05226, EC 3.5.1.90). Catalysed by adenosylcobinamide hydrolase: KHC33_03965.
L-Threonine O-3-phosphate => D-1-Aminopropan-2-ol O-phosphate. L-Threonine O-3-phosphate <=> D-1-Aminopropan-2-ol O-phosphate + CO2 (R06530, EC 4.1.1.81). Catalysed by threonine-phosphate decarboxylase: KHC33_09005.

The pathway described above: Porphyrin metabolism - Methanospirillum purgamenti
KEGG pathway mrtj00860
Class: Metabolism > Metabolism of cofactors and vitamins

Modules complete in this genome:
Heme biosynthesis, archaea, siroheme => heme (M00847)
